Organism: Paracoccus contaminans. Proteins placed by automatic annotation (unreviewed entries).

Sub-pathway: D-alanine from L-alanine
Step 1 of 1: alanine racemase (EC 5.1.1.1). Genes: B0A89_13650 (A0A1W6D076)
  L-alanine = D-alanine [RHEA:20249]

Pathway: D-alanine biosynthesis (amino-acid biosynthesis) in Paracoccus contaminans.
